A KEGG organism pathway
Organism: Nocardia seriolae (Prokaryotes > Bacteria > Actinomycetota > Nocardia)
Derived from the reference map by orthology, which does not show that the pathway is active here.

[Reaction sequence 1]
Step 1: L-Aspartate => 4-Phospho-L-aspartate. ATP + L-Aspartate <=> ADP + 4-Phospho-L-aspartate (R00480, EC 2.7.2.4). Catalysed by aspartate kinase: lysC (NS506_00960).
Step 2: 4-Phospho-L-aspartate => L-Aspartate 4-semialdehyde. L-Aspartate 4-semialdehyde + Orthophosphate + NADP+ <=> 4-Phospho-L-aspartate + NADPH + H+ (R02291, EC 1.2.1.11). Catalysed by aspartate-semialdehyde dehydrogenase: NS506_00961.
Step 3: L-Aspartate 4-semialdehyde => (2S,4S)-4-Hydroxy-2,3,4,5-tetrahydrodipicolinate. L-Aspartate 4-semialdehyde + Pyruvate <=> (2S,4S)-4-Hydroxy-2,3,4,5-tetrahydrodipicolinate + H2O (R10147, EC 4.3.3.7). Catalysed by 4-hydroxy-tetrahydrodipicolinate synthase: dapA (NS506_07453), nanA (NS506_06181).
Step 4: (2S,4S)-4-Hydroxy-2,3,4,5-tetrahydrodipicolinate => 2,3,4,5-Tetrahydrodipicolinate. 2,3,4,5-Tetrahydrodipicolinate + NAD+ + H2O <=> (2S,4S)-4-Hydroxy-2,3,4,5-tetrahydrodipicolinate + NADH + H+ (R04198, EC 1.17.1.8). Catalysed by 4-hydroxy-tetrahydrodipicolinate reductase: NS506_06219. Alternatively: 2,3,4,5-Tetrahydrodipicolinate + NADP+ + H2O <=> (2S,4S)-4-Hydroxy-2,3,4,5-tetrahydrodipicolinate + NADPH + H+ (R04199, EC 1.17.1.8). Catalysed by 4-hydroxy-tetrahydrodipicolinate reductase: NS506_06219.
Step 5: 2,3,4,5-Tetrahydrodipicolinate => N-Succinyl-2-L-amino-6-oxoheptanedioate. Succinyl-CoA + 2,3,4,5-Tetrahydrodipicolinate + H2O <=> CoA + N-Succinyl-2-L-amino-6-oxoheptanedioate (R04365, EC 2.3.1.117). Catalysed by 2,3,4,5-tetrahydropyridine-2,6-dicarboxylate N-succinyltransferase: dapD (NS506_01911).
Step 6: N-Succinyl-2-L-amino-6-oxoheptanedioate <=> N-Succinyl-LL-2,6-diaminoheptanedioate. N-Succinyl-LL-2,6-diaminoheptanedioate + 2-Oxoglutarate <=> N-Succinyl-2-L-amino-6-oxoheptanedioate + L-Glutamate (R04475, EC 2.6.1.17). Catalysed by acetylornithine/N-succinyldiaminopimelate aminotransferase: argD (NS506_03653); N-succinyldiaminopimelate aminotransferase: NS506_07464, NS506_07807.
Step 7: N-Succinyl-LL-2,6-diaminoheptanedioate => LL-2,6-Diaminoheptanedioate. N-Succinyl-LL-2,6-diaminoheptanedioate + H2O <=> Succinate + LL-2,6-Diaminoheptanedioate (R02734, EC 3.5.1.18). Catalysed by succinyl-diaminopimelate desuccinylase: dapE (NS506_01912).
Step 8: LL-2,6-Diaminoheptanedioate <=> meso-2,6-Diaminoheptanedioate (R02735, EC 5.1.1.7). Catalysed by diaminopimelate epimerase: dapF (NS506_06086).
Step 9: meso-2,6-Diaminoheptanedioate => L-Lysine. meso-2,6-Diaminoheptanedioate <=> L-Lysine + CO2 (R00451, EC 4.1.1.20). Catalysed by diaminopimelate decarboxylase: NS506_04797, NS506_07215, NS506_02213, lysA (NS506_01688), NS506_07020.

[Further reactions]
2-Oxoadipate <=> L-2-Aminoadipate. L-2-Aminoadipate + 2-Oxoglutarate <=> 2-Oxoadipate + L-Glutamate (R01939, EC 2.6.1.39). Catalysed by 2-aminoadipate transaminase: lysN (NS506_07325).
meso-2,6-Diaminoheptanedioate => UDP-N-acetylmuramoyl-L-alanyl-gamma-D-glutamyl-meso-2,6-diaminopimelate. ATP + UDP-N-acetylmuramoyl-L-alanyl-D-glutamate + meso-2,6-Diaminoheptanedioate <=> ADP + Orthophosphate + UDP-N-acetylmuramoyl-L-alanyl-gamma-D-glutamyl-meso-2,6-diaminopimelate (R02788, EC 6.3.2.13). Catalysed by UDP-N-acetylmuramoyl-L-alanyl-D-glutamate--2,6-diaminopimelate ligase: NS506_03350.
UDP-N-acetylmuramoyl-L-alanyl-gamma-D-glutamyl-meso-2,6-diaminopimelate => UDP-N-acetylmuramoyl-L-alanyl-D-glutamyl-6-carboxy-L-lysyl-D-alanyl-D-alanine. ATP + UDP-N-acetylmuramoyl-L-alanyl-gamma-D-glutamyl-meso-2,6-diaminopimelate + D-Alanyl-D-alanine <=> ADP + Orthophosphate + UDP-N-acetylmuramoyl-L-alanyl-D-glutamyl-6-carboxy-L-lysyl-D-alanyl-D-alanine (R04617, EC 6.3.2.10). Catalysed by UDP-N-acetylmuramoyl-tripeptide--D-alanyl-D-alanine ligase: murF (NS506_03351).
L-Homoserine <=> L-Aspartate 4-semialdehyde. L-Homoserine + NAD+ <=> L-Aspartate 4-semialdehyde + NADH + H+ (R01773, EC 1.1.1.3). Catalysed by homoserine dehydrogenase: NS506_07214.
L-Homoserine <=> L-Aspartate 4-semialdehyde. L-Homoserine + NADP+ <=> L-Aspartate 4-semialdehyde + NADPH + H+ (R01775, EC 1.1.1.3). Catalysed by homoserine dehydrogenase: NS506_07214.

The pathway described above: Lysine biosynthesis - Nocardia seriolae
KEGG pathway nsr00300
Class: Metabolism > Amino acid metabolism

[Modules complete in this genome]
Lysine biosynthesis, succinyl-DAP pathway, aspartate => lysine (M00016)
